L-tryptophan biosynthesis in Gluconacetobacter tumulisoli

Class: Amino-acid biosynthesis. Proteins placed by automatic annotation (unreviewed entries).

Sub-pathway: L-tryptophan from chorismate
Step 1 of 5: anthranilate synthase (EC 4.1.3.27). Genes: trpE (HLH28_08865, A0A7W4PLC6)
  chorismate + L-glutamine = anthranilate + pyruvate + L-glutamate + H(+) [RHEA:21732]
Step 2 of 5: anthranilate phosphoribosyltransferase (EC 2.4.2.18). Genes: trpD (HLH28_08855, A0A7W4K7B3)
  N-(5-phospho-beta-D-ribosyl)anthranilate + diphosphate = 5-phospho-alpha-D-ribose 1-diphosphate + anthranilate [RHEA:11768]
Step 3 of 5: phosphoribosylanthranilate isomerase (EC 5.3.1.24). Genes: trpF (HLH28_09795, A0A7W4PLI1)
  N-(5-phospho-beta-D-ribosyl)anthranilate = 1-(2-carboxyphenylamino)-1-deoxy-D-ribulose 5-phosphate [RHEA:21540]
Step 4 of 5: indole-3-glycerol-phosphate synthase (EC 4.1.1.48). Genes: trpC (HLH28_08850, A0A7W4K782)
  1-(2-carboxyphenylamino)-1-deoxy-D-ribulose 5-phosphate + H(+) = (1S,2R)-1-C-(indol-3-yl)glycerol 3-phosphate + CO2 + H2O [RHEA:23476]
Step 5 of 5: tryptophan synthase (EC 4.2.1.20). Genes: trpA (HLH28_10210, A0A7W4K7W3), trpB (HLH28_10215, A0A7W4K7Y7)
  (1S,2R)-1-C-(indol-3-yl)glycerol 3-phosphate + L-serine = D-glyceraldehyde 3-phosphate + L-tryptophan + H2O [RHEA:10532]
